Organism: Paenibacillus durus. Proteins placed by automatic annotation (unreviewed entries).

Sub-pathway: L-threonine from L-aspartate
Step 1 of 5: aspartate kinase (EC 2.7.2.4). Genes: PDUR_18475 (A0A089HSE7), PDUR_16265 (A0A089IWD5)
  L-aspartate + ATP = 4-phospho-L-aspartate + ADP [RHEA:23776]
Step 3 of 5: homoserine dehydrogenase (EC 1.1.1.3). Genes: PDUR_20755 (A0A089HTJ2)
  L-homoserine + NADP(+) = L-aspartate 4-semialdehyde + NADPH + H(+) [RHEA:15761]
Step 4 of 5: homoserine kinase (EC 2.7.1.39). Genes: thrB (PDUR_20750, A0A089IYP5)
  L-homoserine + ATP = O-phospho-L-homoserine + ADP + H(+) [RHEA:13985]
Step 5 of 5: threonine synthase (EC 4.2.3.1). Genes: PDUR_05650 (A0A089HLD2)
  O-phospho-L-homoserine + H2O = L-threonine + phosphate [RHEA:10840]

Pathway: L-threonine biosynthesis (amino-acid biosynthesis) in Paenibacillus durus.
